Organism: Pectobacterium fontis. Proteins placed by automatic annotation (unreviewed entries).

Sub-pathway: L-cysteine from L-serine
Step 1 of 2: serine O-acetyltransferase (EC 2.3.1.30). Genes: cysE (OI69_07095, A0A7V8IJY0)
  L-serine + acetyl-CoA = O-acetyl-L-serine + CoA [RHEA:24560]
Step 2 of 2: cysteine synthase (EC 2.5.1.47). Genes: cysM (OI69_08480, A0A7V8L580), OI69_08520 (A0A7V8L5H8)
  O-acetyl-L-serine + hydrogen sulfide = L-cysteine + acetate [RHEA:14829]

Pathway: L-cysteine biosynthesis (amino-acid biosynthesis) in Pectobacterium fontis.
